Galactose metabolism in Schizosaccharomyces octosporus yFS286

Class: Carbohydrate metabolism. Proteins placed by automatic annotation (unreviewed entries).

Member: galactokinase (EC 2.7.1.6). Genes: SOCG_02641 (S9PZM3)
  alpha-D-galactose + ATP = alpha-D-galactose 1-phosphate + ADP + H(+) [RHEA:13553]
Member: UDP-glucose--hexose-1-phosphate uridylyltransferase (EC 2.7.7.12). Genes: SOCG_02638 (S9Q122), SOCG_01130 (S9R4V3)
  alpha-D-galactose 1-phosphate + UDP-alpha-D-glucose = alpha-D-glucose 1-phosphate + UDP-alpha-D-galactose [RHEA:13989]
Member: UDP-glucose 4-epimerase (EC 5.1.3.2). Genes: SOCG_04717 (S9R8S0)
  UDP-alpha-D-glucose = UDP-alpha-D-galactose [RHEA:22168]
